Organism: Triticum dicoccoides
Source: MapMan bin assignment (PLAZA 5.0)

Genes assigned to this bin (2):
- TRIDC4AG071230
- TRIDC7AG000600

MapMan bin: Amino acid metabolism > degradation > aromatic amino acid > tyrosine > homogentisate dioxygenase
Identifier: 4.2.8.4.2
Parent bin: Amino acid metabolism > degradation > aromatic amino acid > tyrosine
